Protein translocation > nucleus > nucleocytoplasmic transport > nuclear transport receptor activities > import karyopherin (IMB4)
Lotus japonicus, MapMan bin assignment (MapMan store resource 543)

Identifier: 23.5.2.1.4
Parent bin: Protein translocation > nucleus > nucleocytoplasmic transport > nuclear transport receptor activities

Genes assigned to this bin (1):
- lotjagi6g1v0360700
